Gut microbiome atlas model msp_0558: alpha-Linolenic acid metabolism
Organism: unclassified Blautia (metagenomic species pangenome msp_0558)
3 reactions.
The model file names no subsystems; reactions are grouped by the subsystem or pathway that their identifiers have in BiGG, VMH, KEGG or MetaCyc, so a group may be only a fragment of its pathway.

1. rxn07679, EC 4.2.1.17, 4.2.1.74
   H2O + trans-2-Enoyl-OPC8-CoA → 3-Hydroxy-OPC8-CoA  (cytosol)

2. rxn07683, EC 4.2.1.17, 4.2.1.74
   H2O + trans-2-Enoyl-OPC6-CoA → 3-Hydroxy-OPC6-CoA  (cytosol)

3. rxn07687, EC 4.2.1.17, 4.2.1.74
   H2O + trans-2-Enoyl-OPC4-CoA → 3-Hydroxy-OPC4-CoA  (cytosol)